A KEGG organism pathway
Organism: Lysinibacillus macroides (Prokaryotes > Bacteria > Bacilli > Lysinibacillus)
Projected from a reference pathway through KEGG orthologs, so not all of it need apply to this organism.

## Reaction sequence 1
1. GTP => 2,5-Diamino-6-(5-phospho-D-ribosylamino)pyrimidin-4(3H)-one. GTP + 4 H2O <=> Formate + 2,5-Diamino-6-(5-phospho-D-ribosylamino)pyrimidin-4(3H)-one + 2 Orthophosphate (R00425, EC 3.5.4.25). Catalysed by 3,4-dihydroxy 2-butanone 4-phosphate synthase / GTP cyclohydrolase II: I6G82_12665.
2. 2,5-Diamino-6-(5-phospho-D-ribosylamino)pyrimidin-4(3H)-one => 5-Amino-6-(5'-phosphoribosylamino)uracil. 2,5-Diamino-6-(5-phospho-D-ribosylamino)pyrimidin-4(3H)-one + H2O <=> 5-Amino-6-(5'-phosphoribosylamino)uracil + Ammonia (R03459, EC 3.5.4.26). Catalysed by diaminohydroxyphosphoribosylaminopyrimidine deaminase / 5-amino-6-(5-phosphoribosylamino)uracil reductase: ribD (I6G82_12675).
3. 5-Amino-6-(5'-phosphoribosylamino)uracil => 5-Amino-6-(5'-phospho-D-ribitylamino)uracil. 5-Amino-6-(5'-phospho-D-ribitylamino)uracil + NADP+ <=> 5-Amino-6-(5'-phosphoribosylamino)uracil + NADPH + H+ (R03458, EC 1.1.1.193). Catalysed by diaminohydroxyphosphoribosylaminopyrimidine deaminase / 5-amino-6-(5-phosphoribosylamino)uracil reductase: ribD.
4. 5-Amino-6-(5'-phospho-D-ribitylamino)uracil => 5-Amino-6-(1-D-ribitylamino)uracil. 5-Amino-6-(5'-phospho-D-ribitylamino)uracil + H2O <=> 5-Amino-6-(1-D-ribitylamino)uracil + Orthophosphate (R07280, EC 3.1.3.104). Catalysed by 5-amino-6-(5-phospho-D-ribitylamino)uracil phosphatase: I6G82_14805.
5. New starting compound: D-Ribulose 5-phosphate => L-3,4-Dihydroxybutan-2-one 4-phosphate. D-Ribulose 5-phosphate <=> L-3,4-Dihydroxybutan-2-one 4-phosphate + Formate (R07281, EC 4.1.99.12). Catalysed by 3,4-dihydroxy 2-butanone 4-phosphate synthase / GTP cyclohydrolase II: I6G82_12665.
6. 5-Amino-6-(1-D-ribitylamino)uracil + L-3,4-Dihydroxybutan-2-one 4-phosphate => 6,7-Dimethyl-8-(D-ribityl)lumazine. 5-Amino-6-(1-D-ribitylamino)uracil + L-3,4-Dihydroxybutan-2-one 4-phosphate <=> 6,7-Dimethyl-8-(D-ribityl)lumazine + 2 H2O + Orthophosphate (R04457, EC 2.5.1.78). Catalysed by 6,7-dimethyl-8-ribityllumazine synthase: I6G82_12660.
7. 6,7-Dimethyl-8-(D-ribityl)lumazine => Riboflavin. 2 6,7-Dimethyl-8-(D-ribityl)lumazine <=> Riboflavin + 5-Amino-6-(1-D-ribitylamino)uracil (R00066, EC 2.5.1.9). Catalysed by riboflavin synthase: ribE (I6G82_12670).
8. Riboflavin => FMN. ATP + Riboflavin <=> ADP + FMN (R00549, EC 2.7.1.26). Catalysed by riboflavin kinase / FMN adenylyltransferase: ribF (I6G82_13100).
9. FMN => FAD. ATP + FMN <=> Diphosphate + FAD (R00161, EC 2.7.7.2). Catalysed by riboflavin kinase / FMN adenylyltransferase: ribF.

## Further reactions
- FMN => Reduced FMN. Reduced FMN + NADP+ <=> FMN + NADPH + H+ (R05706, EC 1.5.1.38). Catalysed by FMN reductase: I6G82_16265, ssuE (I6G82_18030); FMN reductase (NADPH): chrR (I6G82_16530).
- Dimethylallyl diphosphate => Dimethylallyl phosphate. Dimethylallyl diphosphate + H2O <=> Dimethylallyl phosphate + Orthophosphate (R12896, EC 3.6.1.-). Catalysed by ADP-ribose diphosphatase: I6G82_12255.
- Prenol => Dimethylallyl phosphate. Prenol + ATP <=> Dimethylallyl phosphate + ADP (R12897, EC 2.7.1.-). Catalysed by hydroxyethylthiazole kinase: thiM (I6G82_02990).

Name of this pathway: Riboflavin metabolism - Lysinibacillus macroides
KEGG pathway lmac00740
Class: Metabolism > Metabolism of cofactors and vitamins

## Modules complete in this genome
- Riboflavin biosynthesis, plants and bacteria, GTP => riboflavin/FMN/FAD (M00125)
